Glyoxylate cycle in Galerina marginata CBS 339.88

Class: Carbohydrate metabolism. Proteins placed by automatic annotation (unreviewed entries).

Sub-pathway: (S)-malate from isocitrate
Step 2 of 2: malate synthase (EC 2.3.3.9). Genes: GALMADRAFT_147039 (A0A067S9C7), GALMADRAFT_233040 (A0A067TXL2)
  glyoxylate + acetyl-CoA + H2O = (S)-malate + CoA + H(+) [RHEA:18181]
